EMBL GEMs Flavobacterium rivuli WB 3 3 2 DSM 21788: Riboflavin metabolism
Organism: Flavobacterium rivuli WB 3 3 2 DSM 21788
3 reactions and 3 genes.
The model file names no subsystems; reactions are grouped by the subsystem or pathway that their identifiers have in BiGG, VMH, KEGG or MetaCyc, so a group may be only a fragment of its pathway.

1. ACP1 FMN, EC 3.1.3.2
   FMN + H2O -> Phosphate + Riboflavin  (cytosol)
   Genes: WP_020212217.1

2. GTP cyclohydrolase II
   GTP + 3 H2O -> Formate + 2 H+ + Diphosphate + 2 5 Diamino 6 hydroxy 4 5 phosphoribosylamino pyrimidine  (cytosol)
   Genes: WP_020211478.1

3. Diaminohydroxyphosphoribosylaminopyrimidine deaminase
   H+ + H2O + 2 5 Diamino 6 hydroxy 4 5 phosphoribosylamino pyrimidine -> 5-Amino-6-(5'-phosphoribosylamino)uracil + Ammonium  (cytosol)
   Genes: WP_020214575.1